Vancomycin resistance - Brachyspira hampsonii
KEGG pathway bhp01502
Organism: Brachyspira hampsonii (Prokaryotes > Bacteria > Spirochaetota > Brachyspira)
Genes are placed on KEGG's reference pathway by orthology. The organism may not use every step.
Class: Human Diseases > Drug resistance: antimicrobial

Vancomycin (VCM) is a glycopeptide antibiotic agent that inhibits the synthesis of peptidolgycan in the production of bacterial cell walls. It is active in most Gram-positive bacteria and acts by binding to the D-Ala-D-Ala C-terminus of pentapeptide, thus blocking the addition of subunits to the peptidoglycan backbone. The resistance to VCM was first described among enterococci in the late 1980s in Europe. Subsequently, vancomycin-resistant enteococci (VRE) have been observed in many countries. The genes encoding resistance are carried on plasmids that can tranfer themselves from cell to cell and on tranponsons that can jump from plamids to the chromosome. Up to now, at least six resistance operon types are characterized, namely VanA, VanB, VanC, VanD, VanE and VanG. The VanA and VanB operons are detected on plasmids or in the chromosome, whereas the rest are found in the chromosome. In addition, Streptomyces, which is non-pathogenic, non-glycopeptide-producing actinomycete, also shows high-level resistance to VCM. In Streptomyces, novel genes (vanK and vanJ) are characterized with no counterparts found in the resistance clusters of pathogenic bacteria. The expression of vancomycin resistance pathway is induced by the VanS-VanR two component system, and D-Ala-D-Lac or D-Ala-D-Ser dipsipeptides are formed in place of D-Ala-D-Ala dipeptide. Thus, VCM cannot bind to pentadepsipeptide[D-Lac] or pentadepsipeptide[D-Ser]. The D-Ala-D-Lac variation shows high levels of resistance to VCM, especially in VanA type, wheras the D-Ala-D-Ser variation shows low levels of resistance. The modified pepidoglycan can interact with cross-linking enzymes (PBPs), thus cell wall is successfully formed.

## Genes
BHAMNSH16_07605: D-alanine--D-alanine ligase [K01921; EC 6.3.2.4]
BHAMNSH16_06665: alanine racemase [K01775; EC 5.1.1.1]
BHAMNSH16_02000: UDP-N-acetylmuramoylalanyl-D-glutamyl-2,6-diaminopimelate--D-alanyl-D-alanine ligase [K01929; EC 6.3.2.10]
BHAMNSH16_06450: phospho-N-acetylmuramoyl-pentapeptide-transferase [K01000; EC 2.7.8.13]
BHAMNSH16_13665: undecaprenyldiphospho-muramoylpentapeptide beta-N-acetylglucosaminyltransferase [K02563; EC 2.4.1.227]
